beta-Alanine metabolism - Pseudoxanthomonas suwonensis 11-1
KEGG pathway psu00410
Organism: Pseudoxanthomonas suwonensis 11-1 (Prokaryotes > Bacteria > other Gammaproteobacteria > Pseudoxanthomonas)
The steps and any description are KEGG's general ones. This genome's genes are matched to them by orthology.
Class: Metabolism > Metabolism of other amino acids

Reactions:
* Propenoyl-CoA <=> 3-Hydroxypropionyl-CoA. 3-Hydroxypropionyl-CoA <=> Propenoyl-CoA + H2O (R03045, EC 4.2.1.17). Catalysed by 3-hydroxyacyl-CoA dehydrogenase / enoyl-CoA hydratase / 3-hydroxybutyryl-CoA epimerase: Psesu_1994.
* 3-Oxopropanoate => Acetyl-CoA. 3-Oxopropanoate + CoA + NAD+ <=> Acetyl-CoA + CO2 + NADH + H+ (R00705, EC 1.2.1.18, 1.2.1.27). Catalysed by malonate-semialdehyde dehydrogenase (acetylating) / methylmalonate-semialdehyde dehydrogenase: Psesu_2114.
* 3-Oxopropanoate => Acetyl-CoA. 3-Oxopropanoate + CoA + NADP+ <=> Acetyl-CoA + CO2 + NADPH + H+ (R00706, EC 1.2.1.18). Catalysed by malonate-semialdehyde dehydrogenase (acetylating) / methylmalonate-semialdehyde dehydrogenase: Psesu_2114.
* 3-Oxopropanoate <=> beta-Alanine. L-Alanine + 3-Oxopropanoate <=> Pyruvate + beta-Alanine (R00907, EC 2.6.1.18). Catalysed by beta-alanine--pyruvate transaminase: Psesu_2112.
* beta-Alanine => Pantothenate. ATP + (R)-Pantoate + beta-Alanine <=> AMP + Diphosphate + Pantothenate (R02473, EC 6.3.2.1). Catalysed by pantoate--beta-alanine ligase: Psesu_1052.
* L-Aspartate => beta-Alanine. L-Aspartate <=> beta-Alanine + CO2 (R00489, EC 4.1.1.11). Catalysed by aspartate 1-decarboxylase: Psesu_1053.
